Organism: Parascardovia denticolens DSM 10105 = JCM 12538. Proteins placed by automatic annotation (unreviewed entries).

Other members. Genes: HMPREF0620_1230 (E6K0F2)

Pathway: 1-deoxy-D-xylulose 5-phosphate biosynthesis (metabolic intermediate biosynthesis) in Parascardovia denticolens DSM 10105 = JCM 12538.
